Carbon fixation pathways in prokaryotes - Staphylococcus lutrae
KEGG pathway slz00720
Organism: Staphylococcus lutrae (Prokaryotes > Bacteria > Bacilli > Staphylococcus)
Projected from a reference pathway through KEGG orthologs, so not all of it need apply to this organism.
Class: Metabolism > Energy metabolism

Carbon fixation is an important pathway for autotrophs living in various environments. Plants and cyanobacteria fix CO2 as organic compounds using solar energy mainly by the reductive pentose phosphate cycle (also called Calvin cycle, Calvin-Benson cycle, or Calvin-Benson-Bassham cycle). There are, at least, five additional carbon fixation pathways known to exist in autotrophic bacteria and archaea, which differ in reducing compounds, energy source, and oxygen sensitivity of enzymes. (i) The reductive citric acid cycle (Arnon-Buchanan cycle) is found in microaerophiles and anaerobes, such as green sulfur bacteria. In one complete turn of this cycle, four molecules of CO2 are fixed by the enzymes that are sensitive to oxygen, resulting in the production of one molecule of oxaloacetate, which is itself an intermediate of the cycle. (ii) The reductive acetyl-CoA pathway (Wood-Ljungdahl pathway) is found in strictly anaerobic bacteria and archaea (Proteobacteria, Planctomycetes, Spirochaetes, and Euryarchaeota), some of which are methane-forming. A bifunctional enzyme, carbon monoxide dehydrogenase/acetyl-CoA synthase, catalyzes the reactions from CO2 to CO and from CO2 to a methyl group, and then to generate acetyl-CoA. (iii) The 3-hydroxypropionate bicycle is found in some green non-sulphur bacteria of the family Chloroflexaceae. In one complete turn of this bicycle, three molecules of bicarbonate are converted into one molecule of pyruvate. In addition, this bicycle provides the secondary benefit of useful intermediates for biosynthesis: acetyl-CoA, glyoxylate, and succinyl-CoA. (iv) The hydroxypropionate-hydroxybutyrate cycle is found in aerobic Crenarchaeota, Acidianus, Metallosphaera, and Sulfolobales. Some of the intermediates and the carboxylation reactions are the same as in the 3-hydroxypropionate bicycle. One complete turn of this cycle generates two molecules of acetyl-CoA, one of which is reutilized in the the cycle and the other is removed for cell material biosynthesis. (v) The dicarboxylate-hydroxybutyrate cycle was named after its intermediates: succinate (a kind of dicarboxylate) and hydroxybutyrate. This cycle has been found only in Ignicoccus hospitals, a strictly anaerobic hyperthermophilic archaea. Recent genome study suggests that this cycle may exist in Desulfurococcales (to which Ignicoccus belongs) and Thermoproteales (a taxon close to the origin of archaea). The first half of the cycle, from acetyl-CoA to succinate-CoA, corresponds to the reductive citric acid cycle and the latter half of the cycle, from succinate-CoA to two molecules of acetyl-CoA, corresponds to the hydroxypropionate-hydroxybutyrate cycle.

Phosphate acetyltransferase-acetate kinase pathway, acetyl-CoA => acetate (module M00579, complete in this genome):
1) Acetyl-CoA <=> Acetyl phosphate. Acetyl-CoA + Orthophosphate <=> CoA + Acetyl phosphate (R00230, EC 2.3.1.8). Catalysed by phosphate acetyltransferase: B5P37_07380.
2) Acetyl phosphate <=> Acetate. ATP + Acetate <=> ADP + Acetyl phosphate (R00315, EC 2.7.2.1). Catalysed by acetate kinase: B5P37_00835.

Reductive citrate cycle (Arnon-Buchanan cycle) (module M00173, partly present):
1) Acetyl-CoA => Pyruvate. 2 Reduced ferredoxin + Acetyl-CoA + CO2 + 2 H+ <=> 2 Oxidized ferredoxin + Pyruvate + CoA (R01196, EC 1.2.7.11). Catalysed by 2-oxoglutarate/2-oxoacid ferredoxin oxidoreductase subunit alpha: B5P37_10640; 2-oxoglutarate/2-oxoacid ferredoxin oxidoreductase subunit beta: B5P37_10645.
2) Pyruvate => Phosphoenolpyruvate. ATP + Pyruvate + Orthophosphate <=> AMP + Phosphoenolpyruvate + Diphosphate (R00206, EC 2.7.9.1). Catalysed by pyruvate, orthophosphate dikinase: B5P37_06570.
3) Phosphoenolpyruvate => Oxaloacetate. Reaction R00345. No gene is listed for this step.
  Alternative to steps 2-3: Pyruvate => Oxaloacetate. ATP + Pyruvate + HCO3- <=> ADP + Orthophosphate + Oxaloacetate (R00344, EC 6.4.1.1). Catalysed by pyruvate carboxylase: B5P37_09635.
4) Oxaloacetate => (S)-Malate. (S)-Malate + NAD+ <=> Oxaloacetate + NADH + H+ (R00342, EC 1.1.1.37). Catalysed by malate dehydrogenase: B5P37_07880.
5) (S)-Malate <=> Fumarate. (S)-Malate <=> Fumarate + H2O (R01082, EC 4.2.1.2). Catalysed by fumarate hydratase, class II: B5P37_01500.
6) Fumarate <=> Succinate. Quinone + Succinate <=> Hydroquinone + Fumarate (R02164, EC 1.3.5.1). Catalysed by succinate dehydrogenase flavoprotein subunit: B5P37_09785; succinate dehydrogenase iron-sulfur subunit: B5P37_09790; succinate dehydrogenase cytochrome b subunit: B5P37_09780.
7) Succinate => Succinyl-CoA. ATP + Succinate + CoA <=> ADP + Orthophosphate + Succinyl-CoA (R00405, EC 6.2.1.5). Catalysed by succinyl-CoA synthetase alpha subunit: B5P37_10390; succinyl-CoA synthetase beta subunit: B5P37_10385.
8) Succinyl-CoA => 2-Oxoglutarate. 2 Reduced ferredoxin + Succinyl-CoA + CO2 + 2 H+ <=> 2 Oxidized ferredoxin + 2-Oxoglutarate + CoA (R01197, EC 1.2.7.11, 1.2.7.3). Catalysed by 2-oxoglutarate/2-oxoacid ferredoxin oxidoreductase subunit alpha: B5P37_10640; 2-oxoglutarate/2-oxoacid ferredoxin oxidoreductase subunit beta: B5P37_10645.
9) 2-Oxoglutarate => Isocitrate. Isocitrate + NADP+ <=> 2-Oxoglutarate + CO2 + NADPH + H+ (R00267, EC 1.1.1.42). Catalysed by isocitrate dehydrogenase: B5P37_00755.
10) Isocitrate => cis-Aconitate. Isocitrate <=> cis-Aconitate + H2O (R01900, EC 4.2.1.3). Catalysed by aconitate hydratase: B5P37_10960.
11) cis-Aconitate => Citrate. Citrate <=> cis-Aconitate + H2O (R01325, EC 4.2.1.3). Catalysed by aconitate hydratase: B5P37_10960.
12) Citrate => (3S)-Citryl-CoA. Reaction R01322. No gene is listed for this step.
13) (3S)-Citryl-CoA => Oxaloacetate + Acetyl-CoA. Reaction R00354. No gene is listed for this step.

Further reactions:
  Acetyl-CoA => Malonyl-CoA. ATP + Acetyl-CoA + HCO3- <=> ADP + Orthophosphate + Malonyl-CoA (R00742, EC 6.4.1.2). Catalysed by acetyl-CoA carboxylase, biotin carboxylase subunit: B5P37_00365, B5P37_11680; acetyl-CoA carboxylase carboxyl transferase subunit alpha: B5P37_00775; acetyl-CoA carboxylase biotin carboxyl carrier protein: B5P37_00370, B5P37_11685.
  Acetoacetyl-CoA => Acetyl-CoA. 2 Acetyl-CoA <=> CoA + Acetoacetyl-CoA (R00238, EC 2.3.1.9). Catalysed by acetyl-CoA C-acetyltransferase: B5P37_07315.
  Formate + Tetrahydrofolate => 10-Formyltetrahydrofolate. Tetrahydrofolate + Formate + ATP <=> ADP + Orthophosphate + 10-Formyltetrahydrofolate (R00943, EC 6.3.4.3). Catalysed by formate--tetrahydrofolate ligase: B5P37_00945.
  10-Formyltetrahydrofolate => 5,10-Methenyltetrahydrofolate. 5,10-Methenyltetrahydrofolate + H2O <=> 10-Formyltetrahydrofolate + H+ (R01655, EC 3.5.4.9). Catalysed by methylenetetrahydrofolate dehydrogenase (NADP+) / methenyltetrahydrofolate cyclohydrolase: B5P37_09385.
  5,10-Methenyltetrahydrofolate => 5,10-Methylenetetrahydrofolate. 5,10-Methylenetetrahydrofolate + NADP+ <=> 5,10-Methenyltetrahydrofolate + NADPH (R01220, EC 1.5.1.5). Catalysed by methylenetetrahydrofolate dehydrogenase (NADP+) / methenyltetrahydrofolate cyclohydrolase: B5P37_09385.
  Acetate => Acetyl-CoA. ATP + Acetate + CoA <=> AMP + Diphosphate + Acetyl-CoA (R00235, EC 6.2.1.1). Catalysed by acetyl-CoA synthetase: B5P37_00950.

Modules complete in this genome:
  Phosphate acetyltransferase-acetate kinase pathway, acetyl-CoA => acetate (M00579)
